Alpha-ribazole biosynthesis in Rhodococcus coprophilus

Class: Nucleoside biosynthesis. Proteins placed by automatic annotation (unreviewed entries).

Sub-pathway: alpha-ribazole from 5,6-dimethylbenzimidazole
Step 1 of 2: nicotinate-nucleotide--dimethylbenzimidazole phosphoribosyltransferase (EC 2.4.2.21). Genes: cobT (NCTC10994_04254, A0A2X4UIW8)
  5,6-dimethylbenzimidazole + nicotinate beta-D-ribonucleotide = alpha-ribazole 5'-phosphate + nicotinate + H(+) [RHEA:11196]
